Oxidative phosphorylation in Duganella radicis

Class: Energy metabolism. Proteins placed by automatic annotation (unreviewed entries).

Member: cytochrome-c oxidase (EC 7.1.1.9). Genes: ccoN (GM676_12970, A0A6L6PHG5), ctaD (GM676_12080, A0A6L6PIE0), ctaD (GM676_12650, A0A6L6PIP6)
  4 Fe(II)-[cytochrome c] + O2 + 8 H(+)(in) = 4 Fe(III)-[cytochrome c] + 2 H2O + 4 H(+)(out) [RHEA:11436]
Other members. Genes: ccoP (GM676_12955, A0A6L6PIU9)
